L-methionine biosynthesis via de novo pathway in Bryocella elongata

Class: Amino-acid biosynthesis. Proteins placed by automatic annotation (unreviewed entries).

Sub-pathway: L-homoserine from L-aspartate
Step 1 of 3: aspartate kinase (EC 2.7.2.4). Genes: SAMN05421819_0092 (A0A1H5S886)
  L-aspartate + ATP = 4-phospho-L-aspartate + ADP [RHEA:23776]
Step 3 of 3: homoserine dehydrogenase (EC 1.1.1.3). Genes: SAMN05421819_1586 (A0A1H5WHP1)
  L-homoserine + NADP(+) = L-aspartate 4-semialdehyde + NADPH + H(+) [RHEA:15761]

Sub-pathway: L-methionine from L-homocysteine (MetH route)
Step 1 of 1: methionine synthase (EC 2.1.1.13). Genes: SAMN05421819_3594 (A0A1H6B8B7)
  (6S)-5-methyl-5,6,7,8-tetrahydrofolate + L-homocysteine = (6S)-5,6,7,8-tetrahydrofolate + L-methionine [RHEA:11172]

Not placed at a step:
Other members. Genes: SAMN05421819_0093 (A0A1H5S6G4)
